Phenylalanine, tyrosine and tryptophan biosynthesis - Alosa sapidissima (American shad)
KEGG pathway asad00400
Organism: Alosa sapidissima (American shad) (Eukaryotes > Animals > Fishes > other Teleostei)
The steps and any description are KEGG's general ones. This genome's genes are matched to them by orthology.
Class: Metabolism > Amino acid metabolism

Reactions
* Phenylpyruvate <=> L-Phenylalanine. L-Phenylalanine + 2-Oxoglutarate <=> Phenylpyruvate + L-Glutamate (R00694, EC 2.6.1.1, 2.6.1.5). Catalysed by tyrosine aminotransferase: tat (121724453); aspartate aminotransferase, cytoplasmic: got1 (121685647), got1l1 (121716028); aspartate aminotransferase, mitochondrial: got2b (121694138), got2a (121724290).
* 3-(4-Hydroxyphenyl)pyruvate <=> L-Tyrosine. L-Tyrosine + 2-Oxoglutarate <=> 3-(4-Hydroxyphenyl)pyruvate + L-Glutamate (R00734, EC 2.6.1.1, 2.6.1.5). Catalysed by tyrosine aminotransferase: tat; aspartate aminotransferase, cytoplasmic: got1, got1l1; aspartate aminotransferase, mitochondrial: got2b, got2a.
* L-Phenylalanine => Phenylpyruvate. L-Phenylalanine + H2O + Oxygen <=> Phenylpyruvate + Ammonia + Hydrogen peroxide (R00689, EC 1.4.3.2). Catalysed by L-amino-acid oxidase: il4i1 (121688414), 121707337.
* L-Phenylalanine => L-Tyrosine. Tetrahydrobiopterin + L-Phenylalanine + Oxygen <=> Dihydrobiopterin + L-Tyrosine + H2O (R01795, EC 1.14.16.1). Catalysed by phenylalanine-4-hydroxylase: pah (121697521).
* L-Tyrosine => 3-(4-Hydroxyphenyl)pyruvate. L-Tyrosine + H2O + Oxygen <=> 3-(4-Hydroxyphenyl)pyruvate + Ammonia + Hydrogen peroxide (R00729, EC 1.4.3.2). Catalysed by L-amino-acid oxidase: il4i1, 121707337.
